AGORA2 Neisseria elongata subsp glycolytica ATCC 29315: Glyoxylate and dicarboxylate metabolism
Organism: Neisseria elongata subsp glycolytica ATCC 29315
8 reactions and 9 genes.
Reactions are grouped by the subsystem they have in other AGORA2 strains.

reaction | equation | compartment | EC | gene rule | PMID
Glyoxylate synthase, reversible | CoA + H+ + L-malate <=> Acetyl-CoA + glyoxylate + H2O | cytoplasm | 2.3.3.9 | 546263.3.2410_45.peg or 546263.3.2411_45.peg | -
Glyoxylate Oxidase | glyoxylate + H2O + NAD+ => 2 H+ + NADH + oxalate(2-) | cytoplasm | - | g.2182.peg.1891 | -
Glycolate dehydrogenase (NAD) | glyoxylate + H+ + NADH => glycolate + NAD+ | cytoplasm | 1.1.1.26 | g.2182.peg.353 | -
Glycolate oxidase | glycolate + O2 => glyoxylate + Hydrogen peroxide | cytoplasm | 1.1.3.15 | g.2182.peg.1902 and unknown gene | -
Glycolate oxidase | glycolate + Ubiquinone-8 => glyoxylate + Ubiquinol-8 | cytoplasm | 1.1.3.15 | g.2182.peg.2004 and (g.2182.peg.419 or g.2182.peg.84) and g.2182.peg.1902 | -
Glycolate oxidase | glycolate + Menaquinone 8 => glyoxylate + Menaquinol 8 | cytoplasm | 1.1.3.15 | g.2182.peg.2004 and g.2182.peg.1902 and (g.2182.peg.84 or g.2182.peg.419) | -
Glycolate oxidase | 2-Demethylmenaquinone 8 + glycolate => 2-Demethylmenaquinol 8 + glyoxylate | cytoplasm | 1.1.3.15 | (g.2182.peg.419 or g.2182.peg.84) and g.2182.peg.1902 and g.2182.peg.2004 | -
Phosphoglycolate Phosphatase | 2-phosphonatoglycolate(3-) + H2O => glycolate + phosphate | cytoplasm | 3.1.3.18 | g.2182.peg.230 | -